Organism: Helianthus annuus
Source: MapMan bin assignment (PLAZA 5.0)

Genes assigned to this bin (18):
HanXRQChr01g0002381, HanXRQChr01g0002391, HanXRQChr07g0203221, HanXRQChr07g0203311, HanXRQChr08g0221921, HanXRQChr09g0251861, HanXRQChr10g0286661, HanXRQChr10g0287741, HanXRQChr10g0287771, HanXRQChr10g0287791, HanXRQChr10g0287801, HanXRQChr10g0316501, HanXRQChr12g0373481, HanXRQChr13g0406601, HanXRQChr14g0459321, HanXRQChr15g0463371, HanXRQChr16g0507291, HanXRQChr17g0560861

MapMan bin: Cell wall organisation > hemicellulose > xylan > modification and degradation > xylan O-acetyltransferase (XOAT)
Identifier: 21.2.2.2.2
Parent bin: Cell wall organisation > hemicellulose > xylan > modification and degradation
